Organism: Bradyrhizobium uaiense. Proteins placed by automatic annotation (unreviewed entries).

Member: glucose-1-phosphate adenylyltransferase (EC 2.7.7.27). Genes: glgC (FNJ47_26835, A0A6P1BLE7)
  alpha-D-glucose 1-phosphate + ATP + H(+) = ADP-alpha-D-glucose + diphosphate [RHEA:12120]
Member: starch synthase (EC 2.4.1.21). Genes: glgA (FNJ47_26830, A0A6P1BLI1)
  [(1->4)-alpha-D-glucosyl](n) + ADP-alpha-D-glucose = [(1->4)-alpha-D-glucosyl](n+1) + ADP + H(+) [RHEA:18189]
Other members. Genes: glgB (FNJ47_01955, A0A6P1BAZ2)

Pathway: glycogen biosynthesis (glycan biosynthesis) in Bradyrhizobium uaiense.
